Coenzyme metabolism > molybdenum cofactor biosynthesis > precursor Z biosynthesis > accessory protein (CNX3)
Trifolium pratense, MapMan bin assignment (PLAZA 5.0)

Identifier: 7.1.1.2
Parent bin: Coenzyme metabolism > molybdenum cofactor biosynthesis > precursor Z biosynthesis

Genes assigned to this bin (1):
- TPR.G4075
